Fructose and mannose metabolism in Thioalkalivibrio sp. (strain K90mix)
Subsystem of Path2Models BMID000000141553, a genome-scale metabolic model of Thioalkalivibrio sp. (strain K90mix). It holds 16 reactions and 19 genes.
The model assigns no subsystems; reactions are grouped by the KEGG pathway of their KEGG reaction, so a group may be only a fragment of its pathway. Arrows are two-way because the pipeline did not curate directions.

1. D-fructose-1,6-bisphosphate D-glyceraldehyde-3-phosphate-lyase (glycerone-phosphate-forming) (MNXR2184_i), EC 4.1.2.13
   D-fructofuranose 1,6-bisphosphate(4-) <-> D-glyceraldehyde 3-phosphate + glycerone phosphate  (intracellular)
   Genes: TK90_1149 or TK90_2386 or MetaCyc_GH8D_1181_MONOMER or MetaCyc_GH8D_2439_MONOMER
   KEGG R01068, R01070

2. D-glyceraldehyde-3-phosphate aldose-ketose-isomerase (MNXR5115_i), EC 5.3.1.1
   glycerone phosphate <-> D-glyceraldehyde 3-phosphate  (intracellular)
   Genes: TK90_0706 or MetaCyc_GH8D_727_MONOMER
   KEGG R01015

3. D-Fructose 1-phosphate D-glyceraldehyde-3-phosphate-lyase (MNXR2185_i), EC 4.1.2.13
   D-glyceraldehyde + glycerone phosphate <-> D-fructofuranose 1-phosphate(2-)  (intracellular)
   Genes: TK90_1149 or TK90_2386 or MetaCyc_GH8D_1181_MONOMER or MetaCyc_GH8D_2439_MONOMER
   KEGG R02568

4. ATP:D-fructose 1-phosphotransferase (MNXR20480_i), EC 2.7.1.3
   H(+) + ADP + D-fructofuranose 1-phosphate(2-) <-> beta-D-fructofuranose + ATP  (intracellular)
   Genes: TK90_0283
   KEGG R00866

5. ATP:D-fructose 6-phosphotransferase (MNXR35952_i), EC 2.7.1.1, 2.7.1.4
   H(+) + ADP + beta-D-fructofuranose 6-phosphate(2-) <-> beta-D-fructofuranose + ATP  (intracellular)
   Genes: TK90_0033
   KEGG R00760, R00867

6. Protein-N(pai)-phosphohistidine:sugar N(pai)-phosphotransferase (MNXR59461_i), EC 2.7.1.69
   2 H(+) + Protein histidine + D-fructofuranose 1-phosphate(2-) <-> beta-D-fructofuranose + Protein N(pi)-phospho-L-histidine  (intracellular)
   Genes: TK90_0283
   KEGG R03232

7. ATP:D-fructose-1-phosphate 6-phosphotransferase (MNXR2301_i), EC 2.7.1.56
   H(+) + D-fructofuranose 1,6-bisphosphate(4-) + ADP <-> ATP + D-fructofuranose 1-phosphate(2-)  (intracellular)
   Genes: MetaCyc_GH8D_54_MONOMER or MetaCyc_GH8D_85_MONOMER
   KEGG R02071

8. L-Fuculose-1-phosphate lactaldehyde-lyase (MNXR2194_i), EC 4.1.2.17
   (S)-lactaldehyde + glycerone phosphate <-> L-fuculose 1-phosphate(2-)  (intracellular)
   Genes: TK90_1224
   KEGG R02262

9. ATP:D-fructose-6-phosphate 1-phosphotransferase (MNXR39694_i), EC 2.7.1.11
   H(+) + D-fructofuranose 1,6-bisphosphate(4-) + ADP <-> ATP + beta-D-fructofuranose 6-phosphate(2-)  (intracellular)
   Genes: TK90_0054 or TK90_0085 or TK90_0084 or MetaCyc_GH8D_54_MONOMER or MetaCyc_GH8D_85_MONOMER
   KEGG R00756, R04779

10. D-Fructose-1,6-bisphosphate 1-phosphohydrolase (MNXR39683_i), EC 3.1.3.11
   H2O + D-fructofuranose 1,6-bisphosphate(4-) <-> beta-D-fructofuranose 6-phosphate(2-) + phosphate  (intracellular)
   Genes: TK90_0084 or TK90_0054 or TK90_0085 or MetaCyc_GH8D_84_MONOMER
   KEGG R00762, R04780

11. diphosphate:D-fructose-6-phosphate 1-phosphotransferase (MNXR39690_i), EC 2.7.1.90
   H(+) + D-fructofuranose 1,6-bisphosphate(4-) + phosphate <-> diphosphate(3-) + beta-D-fructofuranose 6-phosphate(2-)  (intracellular)
   Genes: TK90_0054 or TK90_0084 or TK90_0085
   KEGG R00764, R02073

12. D-mannose-6-phosphate aldose-ketose-isomerase (MNXR35641_i), EC 5.3.1.8
   beta-D-fructofuranose 6-phosphate(2-) <-> D-mannopyranose 6-phosphate(2-)  (intracellular)
   Genes: MetaCyc_GH8D_1125_MONOMER
   KEGG R00772, R01819

13. D-mannose 6-phosphate 1,6-phosphomutase (MNXR4351_i), EC 5.4.2.8
   alpha-D-mannose 1-phosphate(2-) <-> D-mannopyranose 6-phosphate(2-)  (intracellular)
   Genes: TK90_1093 or MetaCyc_GH8D_1124_MONOMER
   KEGG R01818

14. GTP:alpha-D-mannose-1-phosphate guanylyltransferase (MNXR3412_i), EC 2.7.7.13
   H(+) + GTP + alpha-D-mannose 1-phosphate(2-) <-> diphosphate(3-) + GDP-alpha-D-mannose  (intracellular)
   Genes: TK90_1094 or MetaCyc_GH8D_1125_MONOMER
   KEGG R00885

15. GDP:D-mannose-1-phosphate guanylyltransferase (MNXR55693_i), EC 2.7.7.22
   H(+) + GDP-alpha-D-mannose + phosphate <-> H(+) + GDP(2-) + alpha-D-mannose 1-phosphate(2-)  (intracellular)
   Genes: TK90_1094
   KEGG R00883

16. R02438 (MNXR15054_i)
   L-rhamnofuranose <-> L-rhamnopyranose  (intracellular)
   KEGG R02438

Genes: TK90_1149, TK90_2386, MetaCyc_GH8D_1181_MONOMER, MetaCyc_GH8D_2439_MONOMER, TK90_0706, MetaCyc_GH8D_727_MONOMER, TK90_0054, TK90_0085, TK90_0084, MetaCyc_GH8D_54_MONOMER, MetaCyc_GH8D_85_MONOMER, MetaCyc_GH8D_84_MONOMER, TK90_0283, TK90_0033, TK90_1093, MetaCyc_GH8D_1124_MONOMER, TK90_1094, MetaCyc_GH8D_1125_MONOMER, TK90_1224